PpGpp biosynthesis in Shouchella clausii KSM-K16

Class: Purine metabolism. Proteins placed by automatic annotation (unreviewed entries).

Sub-pathway: ppGpp from GTP
Step 1 of 2: GTP diphosphokinase (EC 2.7.6.5). Genes: relA (ABC1570, Q5WHQ0)
  GTP + ATP = guanosine 3'-diphosphate 5'-triphosphate + AMP [RHEA:22088]

Not placed at a step:
Other members. Genes: ABC2538 (Q5WEY7), ABC2520 (Q5WF05)
